Organism: Nannospalax galili. Proteins placed by automatic annotation (unreviewed entries).

Member: molybdopterin synthase (EC 2.8.1.12). Genes: Mocs2 (A0A8C6R177)
  2 [molybdopterin-synthase sulfur-carrier protein]-C-terminal-Gly-aminoethanethioate + cyclic pyranopterin phosphate + H2O = molybdopterin + 2 [molybdopterin-synthase sulfur-carrier protein]-C-terminal Gly-Gly + 2 H(+) [RHEA:26333]
Member: molybdopterin molybdotransferase (EC 2.10.1.1); molybdopterin adenylyltransferase (EC 2.7.7.75). Genes: Gphn (A0A8C6RJP3)
  adenylyl-molybdopterin + molybdate = Mo-molybdopterin + AMP + H(+) [RHEA:35047]
  molybdopterin + ATP + H(+) = adenylyl-molybdopterin + diphosphate [RHEA:31331]
Member: molybdopterin-synthase adenylyltransferase (EC 2.7.7.80); molybdopterin synthase sulfurtransferase (EC 2.8.1.11). Genes: Mocs3 (A0A8C6QWA5)
  [molybdopterin-synthase sulfur-carrier protein]-C-terminal Gly-Gly + ATP + H(+) = [molybdopterin-synthase sulfur-carrier protein]-C-terminal Gly-Gly-AMP + diphosphate [RHEA:43616]
  [molybdopterin-synthase sulfur-carrier protein]-C-terminal Gly-Gly-AMP + S-sulfanyl-L-cysteinyl-[cysteine desulfurase] + AH2 = [molybdopterin-synthase sulfur-carrier protein]-C-terminal-Gly-aminoethanethioate + L-cysteinyl-[cysteine desulfurase] + A + AMP + 2 H(+) [RHEA:48612]
Member: cyclic pyranopterin monophosphate synthase (EC 4.6.1.17); GTP 3',8-cyclase (EC 4.1.99.22). Genes: Mocs1 (A0A8C6QEU3)
  (8S)-3',8-cyclo-7,8-dihydroguanosine 5'-triphosphate = cyclic pyranopterin phosphate + diphosphate [RHEA:49580]
  GTP + AH2 + S-adenosyl-L-methionine = (8S)-3',8-cyclo-7,8-dihydroguanosine 5'-triphosphate + 5'-deoxyadenosine + L-methionine + A + H(+) [RHEA:49576]
Other members. Genes: LOC103748649 (A0A8C6QXM9)

Pathway: molybdopterin biosynthesis (cofactor biosynthesis) in Nannospalax galili.
